Photosynthesis > photophosphorylation > photosystem II > photosynthetic acclimation > regulatory phosphorylation > phosphatase (PBCP)
Oryza sativa ssp. indica, MapMan bin assignment (PLAZA 5.0)

Identifier: 1.1.1.5.1.4
Parent bin: Photosynthesis > photophosphorylation > photosystem II > photosynthetic acclimation > regulatory phosphorylation

Genes assigned to this bin (1):
- OsR498G0100215600.01
